S-adenosyl-L-methionine biosynthesis in Hypericibacter adhaerens

Class: Amino-acid biosynthesis. Proteins placed by automatic annotation (unreviewed entries).

Sub-pathway: S-adenosyl-L-methionine from L-methionine
Step 1 of 1: methionine adenosyltransferase (EC 2.5.1.6). Genes: metK2 (FRZ61_52480, A0A5J6N608)
  L-methionine + ATP + H2O = S-adenosyl-L-methionine + phosphate + diphosphate [RHEA:21080]
